Organism: Capsicum annuum
Source: MapMan bin assignment (PLAZA 5.0)

Membrane V0 subcomplex (13):
CAN.G84.46, CAN.G847.10, CAN.G2049.2, CAN.G170.79, CAN.G104.7, CAN.G211.2, CAN.G851.4, CAN.G290.7, CAN.G1001.4, CAN.G170.104, CAN.G128.149, CAN.G395.36, CAN.G710.54

Peripheral V1 subcomplex (18):
CAN.G119.1, CAN.G342.2, CAN.G526.4, CAN.G694.78, CAN.G390.39, CAN.G308.15, CAN.G637.54, CAN.G588.97, CAN.G1.69, CAN.G257.127, CAN.G1299.5, CAN.G792.69, CAN.G922.2, CAN.G532.54, CAN.G675.6, CAN.G129.55, CAN.G390.38, CAN.G1610.2

Assembly factor (1):
CAN.G350.33

MapMan bin: Solute transport > primary active transport > V-type ATPase complex
Identifier: 24.1.1
Parent bin: Solute transport > primary active transport
Child terms with annotated genes: Solute transport > primary active transport > V-type ATPase complex > membrane V0 subcomplex (13); Solute transport > primary active transport > V-type ATPase complex > peripheral V1 subcomplex (18); Solute transport > primary active transport > V-type ATPase complex > assembly factor (VMA21) (1)
